Organism: Zea mays NC358
Source: MaizeGDB_E2P2_NC358 E2P2 pathway table (computationally predicted pathway/genome database)

Reaction steps:
1. a 5,10-methylenetetrahydrofolate + 3-methyl-2-oxobutanoate + H2O => 2-dehydropantoate + a tetrahydrofolate (EC 2.1.2.11)
   enzyme: 3-methyl-2-oxobutanoate hydroxymethyltransferase, encoded by Zm00037ab342990
2. 2-dehydropantoate + NADPH + H+ => (R)-pantoate + NADP+ (EC 1.1.1.169)
   no enzyme is linked to this step in the database
3. β-alanine + (R)-pantoate + ATP => H+ + (R)-pantothenate + diphosphate + AMP (EC 6.3.2.1)
   enzyme: pantoate--beta-alanine ligase (AMP-forming), encoded by Zm00037ab064850
4. (R)-pantothenate + ATP => H+ + (R)-4'-phosphopantothenate + ADP (EC 2.7.1.33)
   enzyme: pantothenate kinase, encoded by Zm00037ab323950, Zm00037ab377540

Genes (4): Zm00037ab342990, Zm00037ab064850, Zm00037ab323950, Zm00037ab377540

The pathway described above is: phosphopantothenate biosynthesis I

Identifier: PANTO-PWY
Synonyms: vitamin B5 biosynthesis
Pathway class: Phosphopantothenate Biosynthesis
Linked pathways: β-alanine -> β Alanine Biosynthesis; (R)-4'-phosphopantothenate -> coenzyme A biosynthesis I (prokaryotic); L-valine -> L-valine biosynthesis; (R)-4'-phosphopantothenate -> coenzyme A biosynthesis I (prokaryotic); 3-methyl-2-oxobutanoate -> L-valine biosynthesis
Evidence in the reference record: experimental

Summary (from the reference record of this pathway):
Pantothenate (vitamin B5) is the universal precursor for the synthesis of the 4'-phosphopantetheine moiety of coenzyme A and acyl carrier protein. Only plants and microorganisms can synthesize pantothenate de novo. In contrast to the bacterial biosynthesis of pantothenate (phosphopantothenate biosynthesis I), plant pathways for pantothenate formation are incomplete. Feeding studies in Pisum sativum leaf discs support the existence of a similar biosynthesis pathway of pantothenate via pantoate: when fed with [14C]valine, the radiolabel was incorporated into α-oxoisovalerate, oxopantoate and pantoate. A number of enzymes involved in pantothenate biosynthesis have recently been studied in Arabidopsis through complementation experiments using E.coli pantothenate biosynthetic mutants [PMID 14675432]. The origin of plant β-alanine is uncertain but appears to be different from that of bacteria which synthesize it from L-aspartate. Instead plants seem to produce β-alanine from a variety of other sources, like polyamines, uracil and propionate (see β-alanine biosynthesis II).
